Organism: Puma concolor. Proteins placed by automatic annotation (unreviewed entries).

Sub-pathway: CTP from cytidine
Step 1 of 3: uridine/cytidine kinase (EC 2.7.1.48). Genes: UCK1 (A0A6P6H0R2), UCK2 (A0A6P6I5Z3), UCKL1 (A0A6P6IJ71)
  cytidine + ATP = CMP + ADP + H(+) [RHEA:24674]
  uridine + ATP = UMP + ADP + H(+) [RHEA:16825]

Pathway: CTP biosynthesis via salvage pathway (pyrimidine metabolism) in Puma concolor.
